Organism: Mariniblastus fucicola. Proteins placed by automatic annotation (unreviewed entries).

Sub-pathway: malonyl-CoA from acetyl-CoA
Step 1 of 1: biotin carboxylase (EC 6.3.4.14). Genes: accC (MFFC18_31270, A0A5B9PKP2)
  N(6)-biotinyl-L-lysyl-[protein] + hydrogencarbonate + ATP = N(6)-carboxybiotinyl-L-lysyl-[protein] + ADP + phosphate + H(+) [RHEA:13501]
Step 1 of 1: acetyl-CoA carboxytransferase (EC 2.1.3.15). Genes: accD (MFFC18_13300, A0A5B9P5D4), accA (MFFC18_41950, A0A5B9PC21)
  N(6)-carboxybiotinyl-L-lysyl-[protein] + acetyl-CoA = N(6)-biotinyl-L-lysyl-[protein] + malonyl-CoA [RHEA:54728]

Pathway: malonyl-CoA biosynthesis (lipid metabolism) in Mariniblastus fucicola.
